A KEGG organism pathway
Organism: Roseateles depolymerans (Prokaryotes > Bacteria > Betaproteobacteria > Roseateles)
Genes are placed on KEGG's reference pathway by orthology. The organism may not use every step.

## Genes
* RD2015_2832: DNA mismatch repair protein MutS [K03555]
* RD2015_3173: DNA mismatch repair protein MutL [K03572]
* RD2015_1667: DNA/RNA helicase, superfamily I [K03657; EC 5.6.2.4]
* RD2015_3133: ATP-dependent DNA helicase [K03657; EC 5.6.2.4]
* RD2015_2776: Exodeoxyribonuclease I [K01141; EC 3.1.11.1]
* RD2015_3308: exodeoxyribonuclease VII [K03601; EC 3.1.11.6]
* RD2015_1648: Exodeoxyribonuclease 7 small subunit [K03602; EC 3.1.11.6]
* RD2015_1636: single-stranded DNA exonuclease [K07462; EC 3.1.-.-]
* RD2015_4668: Single-stranded DNA-binding protein [K03111]
* RD2015_1846: DNA polymerase III subunit alpha [K02337; EC 2.7.7.7]
* RD2015_3: DNA polymerase III subunit beta [K02338; EC 2.7.7.7]
* RD2015_3748: DNA polymerase III, subunits gamma and tau [K02343; EC 2.7.7.7]
* RD2015_4572: DNA polymerase III, delta subunit [K02340; EC 2.7.7.7]
* RD2015_3154: DNA polymerase III, delta prime subunit [K02341; EC 2.7.7.7]
* RD2015_2194: Exonuclease [K02342; EC 2.7.7.7]
* RD2015_2955: DNA polymerase III epsilon subunit DnaQ [K02342; EC 2.7.7.7]
* RD2015_94: DNA polymerase III PolC-type [K02342; EC 2.7.7.7]
* RD2015_2262: DNA polymerase III subunit chi [K02339; EC 2.7.7.7]
* RD2015_2343: DNA ligase [K01972; EC 6.5.1.2]
* RD2015_1880: Upf31.0 [K06223; EC 2.1.1.72]
* RD2015_2207: D12 class N6 adenine-specific DNA methyltransferase [K06223; EC 2.1.1.72]

This pathway is Mismatch repair - Roseateles depolymerans.
KEGG pathway rdp03430
Class: Genetic Information Processing > Replication and repair
